Protein export - Borrelia lusitaniae
KEGG pathway blus03060
Organism: Borrelia lusitaniae (Prokaryotes > Bacteria > Spirochaetota > Borreliella)
The steps and any description are KEGG's general ones. This genome's genes are matched to them by orthology.
Class: Genetic Information Processing > Folding, sorting and degradation

The protein export is the active transport of proteins from the cytoplasm to the exterior of the cell, or to the periplasmic compartment in Gram-negative bacteria. The sec dependent pathway is the general protein export system that transports newly synthesized proteins into or across the cell membrane. The translocation channel is formed from a conserved trimeric membrane protein complex, called the Sec61/SecY complex. The twin-arginine translocation (Tat) pathway is another protein transport system that transports folded proteins in bacteria, archaea, and chloroplasts. Many Tat systems comprise three functionally different membrane proteins, TatA, TatB, and TatC, but TatA and TatE seem to have overlapping functions, with TatA having by far the more important role.

Genes
* secY (QIA24_03195): preprotein translocase subunit SecY [K03076]
* secE (QIA24_02640): preprotein translocase subunit SecE [K03073]
* secG (QIA24_00970): preprotein translocase subunit SecG [K03075]
* secD (QIA24_03990): protein translocase subunit SecD [K03072]
* secF (QIA24_03995): protein translocase subunit SecF [K03074]
* yajC (QIA24_03985): preprotein translocase subunit YajC [K03210]
* yidC (QIA24_02895): membrane protein insertase YidC [K03217]
* secA (QIA24_01450): preprotein translocase subunit SecA [K03070; EC 7.4.2.8]
* ffh (QIA24_04200): signal recognition particle protein [K03106; EC 3.6.5.4]
* ftsY (QIA24_01080): signal recognition particle-docking protein FtsY [K03110]
* lepB (QIA24_00855): signal peptidase I [K03100; EC 3.4.21.89]
* lepB (QIA24_00860): signal peptidase I [K03100; EC 3.4.21.89]
* lepB (QIA24_02010): signal peptidase I [K03100; EC 3.4.21.89]
* lspA (QIA24_03055): signal peptidase II [K03101; EC 3.4.23.36]
